# Cysteine and methionine metabolism - Tenacibaculum mesophilum
KEGG pathway tmp00270
Organism: Tenacibaculum mesophilum (Prokaryotes > Bacteria > Bacteroidota > Tenacibaculum)
Genes are placed on KEGG's reference pathway by orthology. The organism may not use every step.
Only part of this genome's gene assignments is listed here.
Class: Metabolism > Amino acid metabolism

Methionine degradation (module M00035, complete in this genome)
1) L-Methionine => S-Adenosyl-L-methionine. Orthophosphate + Diphosphate + S-Adenosyl-L-methionine <=> ATP + L-Methionine + H2O (R00177, EC 2.5.1.6). Catalysed by S-adenosylmethionine synthetase: F9Y86_10550.
2) S-Adenosyl-L-methionine => S-Adenosyl-L-homocysteine. S-Adenosyl-L-methionine + DNA cytosine <=> S-Adenosyl-L-homocysteine + 5-Methylcytosine in DNA (R04858, EC 2.1.1.37). Catalysed by DNA (cytosine-5)-methyltransferase 1: dcm (F9Y86_01080).
3) S-Adenosyl-L-homocysteine => L-Homocysteine. S-Adenosyl-L-homocysteine + H2O <=> Adenosine + L-Homocysteine (R00192, EC 3.13.2.1). Catalysed by adenosylhomocysteinase: F9Y86_06085.
4) L-Serine + L-Homocysteine => L-Cystathionine. L-Serine + L-Homocysteine <=> L-Cystathionine + H2O (R01290, EC 4.2.1.22). Catalysed by cystathionine beta-synthase: F9Y86_01525, F9Y86_01550.

Methionine biosynthesis, aspartate => homoserine => methionine (module M00017, partly present)
1) L-Aspartate => 4-Phospho-L-aspartate. ATP + L-Aspartate <=> ADP + 4-Phospho-L-aspartate (R00480, EC 2.7.2.4). Catalysed by aspartate kinase: F9Y86_06920; bifunctional aspartokinase / homoserine dehydrogenase 1: thrA (F9Y86_00975), thrA (F9Y86_01365).
2) 4-Phospho-L-aspartate => L-Aspartate 4-semialdehyde. L-Aspartate 4-semialdehyde + Orthophosphate + NADP+ <=> 4-Phospho-L-aspartate + NADPH + H+ (R02291, EC 1.2.1.11). Catalysed by aspartate-semialdehyde dehydrogenase: F9Y86_08155.
3) L-Aspartate 4-semialdehyde <=> L-Homoserine. L-Homoserine + NAD+ <=> L-Aspartate 4-semialdehyde + NADH + H+ (R01773, EC 1.1.1.3). Catalysed by bifunctional aspartokinase / homoserine dehydrogenase 1: thrA. Alternatively: L-Homoserine + NADP+ <=> L-Aspartate 4-semialdehyde + NADPH + H+ (R01775, EC 1.1.1.3). Catalysed by bifunctional aspartokinase / homoserine dehydrogenase 1: thrA.
4) L-Homoserine <=> O-Succinyl-L-homoserine. Reaction R01777.
5) O-Succinyl-L-homoserine => L-Cystathionine. Reaction R03260.
6) From the product of step 3: L-Homoserine => O-Phospho-L-homoserine. ATP + L-Homoserine <=> ADP + O-Phospho-L-homoserine (R01771, EC 2.7.1.39). Catalysed by homoserine kinase: F9Y86_00980.
7) O-Phospho-L-homoserine => L-Cystathionine. Reaction R13363.
8) L-Cystathionine => L-Homocysteine. L-Cystathionine + H2O <=> L-Homocysteine + Ammonia + Pyruvate (R01286, EC 4.4.1.13). Catalysed by cysteine-S-conjugate beta-lyase: F9Y86_06950.
9) L-Homocysteine => L-Methionine. 5-Methyltetrahydrofolate + L-Homocysteine <=> Tetrahydrofolate + L-Methionine (R00946, EC 2.1.1.13). Catalysed by 5-methyltetrahydrofolate--homocysteine methyltransferase: metH (F9Y86_01690), F9Y86_01695. Alternatively: 5-Methyltetrahydropteroyltri-L-glutamate + L-Homocysteine <=> Tetrahydropteroyltri-L-glutamate + L-Methionine (R04405, EC 2.1.1.14). Catalysed by 5-methyltetrahydropteroyltriglutamate--homocysteine methyltransferase: metE (F9Y86_10630).

Further reactions
- L-Serine <=> O-Acetyl-L-serine. L-Serine + Acetyl-CoA <=> O-Acetyl-L-serine + CoA (R00586, EC 2.3.1.30). Catalysed by serine O-acetyltransferase: F9Y86_01295.
- L-Methionine => Methanethiol. L-Methionine + H2O <=> Methanethiol + Ammonia + 2-Oxobutanoate (R00654, EC 4.4.1.11). Catalysed by methionine-gamma-lyase: F9Y86_05800.
- Methanethiol => L-Methionine. O-Acetyl-L-homoserine + Methanethiol <=> L-Methionine + Acetate (R00651, EC 2.5.1.49). Catalysed by O-acetylhomoserine (thiol)-lyase: F9Y86_01370.
- O-Acetyl-L-homoserine => L-Homocysteine. O-Acetyl-L-homoserine + Hydrogen sulfide <=> L-Homocysteine + Acetate (R01287, EC 2.5.1.49). Catalysed by O-acetylhomoserine (thiol)-lyase: F9Y86_01370.
- O-Acetyl-L-homoserine => L-Homocysteine. O-Acetyl-L-homoserine + Thiosulfate + Thioredoxin + H+ <=> L-Homocysteine + Sulfite + Thioredoxin disulfide + Acetate (R02026). Catalysed by O-acetylhomoserine (thiol)-lyase: F9Y86_01370.
- 2-Oxobutanoate <=> (S)-2-Aminobutanoate. (S)-2-Aminobutanoate + 2-Oxoglutarate <=> 2-Oxobutanoate + L-Glutamate (R10991, EC 2.6.1.42). Catalysed by branched-chain amino acid aminotransferase: F9Y86_10600, F9Y86_13145, F9Y86_14395.
- L-Cysteine <=> Pyruvate. L-Cysteine + H2O <=> Hydrogen sulfide + Pyruvate + Ammonia (R00782, EC 4.4.1.13). Catalysed by cysteine-S-conjugate beta-lyase: F9Y86_06950.
- 3-Sulfino-L-alanine => 3-Sulfinylpyruvate. 3-Sulfino-L-alanine + 2-Oxoglutarate <=> 3-Sulfinylpyruvate + L-Glutamate (R02619, EC 2.6.1.1). Catalysed by aspartate aminotransferase: F9Y86_01495, F9Y86_06285.
- Mercaptopyruvate => Pyruvate. Mercaptopyruvate + Thioredoxin <=> Hydrogen sulfide + Pyruvate + Thioredoxin disulfide (R03105, EC 2.8.1.2). Catalysed by thiosulfate/3-mercaptopyruvate sulfurtransferase: F9Y86_14055.
- L-Cysteine <=> Mercaptopyruvate. L-Cysteine + 2-Oxoglutarate <=> Mercaptopyruvate + Glutamate (R00896, EC 2.6.1.1). Catalysed by aspartate aminotransferase: F9Y86_01495, F9Y86_06285.
- L-Cysteate <=> 3-Sulfopyruvate. L-Cysteate + 2-Oxoglutarate <=> 3-Sulfopyruvate + L-Glutamate (R02433, EC 2.6.1.1). Catalysed by aspartate aminotransferase: F9Y86_01495, F9Y86_06285.
- L-Cystine => Thiocysteine. L-Cystine + H2O <=> Pyruvate + Ammonia + Thiocysteine (R02408, EC 4.4.1.13). Catalysed by cysteine-S-conjugate beta-lyase: F9Y86_06950.
- L-Serine => Dehydroalanine. L-Serine <=> Dehydroalanine + H2O (R00590, EC 4.3.1.17). Catalysed by L-serine dehydratase: F9Y86_13615.
- O-Phospho-L-serine <=> 3-Phosphonooxypyruvate. O-Phospho-L-serine + 2-Oxoglutarate <=> 3-Phosphonooxypyruvate + L-Glutamate (R04173, EC 2.6.1.52). Catalysed by phosphoserine aminotransferase: serC (F9Y86_00620).
- 3-Phosphonooxypyruvate <=> 3-Phospho-D-glycerate. 3-Phospho-D-glycerate + NAD+ <=> 3-Phosphonooxypyruvate + NADH + H+ (R01513, EC 1.1.1.95). Catalysed by D-3-phosphoglycerate dehydrogenase / 2-oxoglutarate reductase: F9Y86_00625, F9Y86_08875, serA (F9Y86_12430).
- 1-Aminocyclopropane-1-carboxylate => 2-Oxobutanoate. 1-Aminocyclopropane-1-carboxylate + H2O <=> 2-Oxobutanoate + Ammonia (R00997, EC 3.5.99.7). Catalysed by 1-aminocyclopropane-1-carboxylate deaminase: F9Y86_10825.
- O-Acetyl-L-serine => S-Sulfo-L-cysteine. O-Acetyl-L-serine + Thiosulfate <=> S-Sulfo-L-cysteine + Acetate (R03132, EC 2.5.1.144). Catalysed by S-sulfo-L-cysteine synthase (O-acetyl-L-serine-dependent): cysM (F9Y86_01290).
- L-Methionine S-oxide => L-Methionine. L-Methionine + Thioredoxin disulfide + H2O <=> L-Methionine S-oxide + Thioredoxin (R02025, EC 1.8.4.14). Catalysed by L-methionine (R)-S-oxide reductase: F9Y86_05260.
- (2R)-3-Sulfolactate <=> 3-Sulfopyruvate. (2R)-3-Sulfolactate + NAD+ <=> 3-Sulfopyruvate + NADH + H+ (R07136, EC 1.1.1.37). Catalysed by malate dehydrogenase: mdh (F9Y86_11215).

Modules complete in this genome
- Methionine degradation (M00035)
